One subsystem of EMBL GEMs Methylomarinum vadi IT 4, a genome-scale metabolic model of Methylomarinum vadi IT 4: 3 reactions and 2 genes.
The model file names no subsystems; reactions are grouped by the subsystem or pathway that their identifiers have in BiGG, VMH, KEGG or MetaCyc, so a group may be only a fragment of its pathway.

1. Betaine-aldehyde dehydrogenase, EC 1.2.1.8
   Betaine aldehyde + H2O + Nicotinamide adenine dinucleotide => Glycine betaine + 2 H+ + Nicotinamide adenine dinucleotide - reduced  (cytosol)
   Genes: WP_031432817.1

2. Dihydrolipoamide dehydrogenase
   Nicotinamide adenine dinucleotide + Dihydrolipoyl carrier protein LarG => H+ + Nicotinamide adenine dinucleotide - reduced + Lipoyl carrier protein LarG  (cytosol)

3. SER AL, EC 4.3.1.19
   L-Serine => H+ + Pyruvate + Ammonia  (cytosol)
   Genes: WP_031434579.1

Genes: WP_031432817.1, WP_031434579.1

Subsystem: Glycine, serine and threonine metabolism